Vesicle trafficking > post-Golgi trafficking > clathrin coated vesicle (CCV) machinery > AP-4 vacuole cargo adaptor complex > small subunit sigma (AP4S)
Oryza sativa ssp. japonica, MapMan bin assignment (PLAZA 5.0)

Identifier: 22.3.1.5.4
Parent bin: Vesicle trafficking > post-Golgi trafficking > clathrin coated vesicle (CCV) machinery > AP-4 vacuole cargo adaptor complex

Genes assigned to this bin (2):
- LOC4348463 (AP-4 complex subunit sigma)
- LOC4345488 (AP-4 complex subunit sigma)
